# preterm premature rupture of the membranes

Organism: Mus musculus
Source: Rat Genome Database disease ontology annotations
Evidence codes: ISO sequence orthology

A female reproductive system disease characterized by rupture of chorioamniotic membranes before 37 weeks of gestation.

Genes annotated directly (4):
- Tfpi (tissue factor pathway inhibitor): ISO PMID:19012190
- F3 (coagulation factor III, tissue factor): ISO PMID:19012190
- Serpinh1 (serine (or cysteine) peptidase inhibitor, clade H, member 1): ISO from ClinVar PMID:25741868 | susceptibility, ISO from OMIM
- Mmp8 (matrix metallopeptidase 8): ISO from ClinVar

Identifier: DOID:0111144
Synonyms: PPROM; preterm premature rupture of fetal membranes; preterm PROM (pregnancy)
Parent terms: is a female reproductive system disease; is a Fetal Membranes, Premature Rupture
